Organism: Cynoglossus semilaevis. Proteins placed by automatic annotation (unreviewed entries).

Member: hyaluronan synthase (EC 2.4.1.212). Genes: ENSCSEG00000011505.1 (A0A3P8VXA0)
  [hyaluronan](n) + UDP-N-acetyl-alpha-D-glucosamine = N-acetyl-beta-D-glucosaminyl-(1->4)-[hyaluronan](n) + UDP + H(+) [RHEA:20465]
  N-acetyl-beta-D-glucosaminyl-(1->4)-[hyaluronan](n) + UDP-alpha-D-glucuronate = [hyaluronan](n+1) + UDP + H(+) [RHEA:12528]

Pathway: hyaluronan biosynthesis (glycan biosynthesis) in Cynoglossus semilaevis.
